# Coenzyme metabolism > chlorophyll metabolism > chlorophyll biosynthesis > magnesium-chelatase complex > component CHLD

Organism: Tripterygium wilfordii
Source: MapMan bin assignment (PLAZA 5.0)

Genes assigned to this bin (1):
- TWI39G0518

Identifier: 7.13.1.1.1
Parent bin: Coenzyme metabolism > chlorophyll metabolism > chlorophyll biosynthesis > magnesium-chelatase complex
